# Multi-process regulation > ppGpp (hyperphosphorylated guanylate) signalling > ppGpp synthetase (CRSH)

Organism: Trochodendron aralioides
Source: MapMan bin assignment (PLAZA 5.0)

Genes assigned to this bin (1):
- TAR365G1135

Identifier: 27.13.1
Parent bin: Multi-process regulation > ppGpp (hyperphosphorylated guanylate) signalling
